Glutamate biosynthesis I

Organism: Actinidia chinensis
Source: Plant Reactome R-ACH-1119596; GO: L-glutamate biosynthetic process (GO:0097054)

Inferred computationally, by protein orthology, from the curated rice pathway; names of forms and residue numbers follow that pathway's proteins.

Part of: Amino acid biosynthesis

Steps:

1. glutamate synthase (NADPH)
Inputs: L-Gln + 2OG + NADPH + H+
Outputs: 2 L-Glu + NADP+
Location: plastid stroma
Catalysed by: glutamate synthase (NADPH) [cytosol], glutamate synthase (NADPH) activity (EC 1.4.1.13)
Where:
  L-Gln = L-glutamine zwitterion
  2OG = 2-oxoglutarate(2-)
  L-Glu = L-glutamate(1-)
  glutamate synthase (NADPH) = any of Homologues of hydroxyacid oxidase 1 (LOC_OS07G42440.1), Homologues of hydroxyacid oxidase 1 (LOC_OS03G57220.1)
  Homologues of hydroxyacid oxidase 1 (LOC_OS07G42440.1) = any of CEY00_Acc12829, CEY00_Acc12830
  Homologues of hydroxyacid oxidase 1 (LOC_OS03G57220.1) = any of CEY00_Acc13542, CEY00_Acc26523, CEY00_Acc21750

Participating genes (5): CEY00_Acc12829, CEY00_Acc12830, CEY00_Acc13542, CEY00_Acc21750, CEY00_Acc26523